GDP-alpha-D-mannose biosynthesis in Daphnia dolichocephala

Class: Nucleotide-sugar biosynthesis. Proteins placed by automatic annotation (unreviewed entries).

Sub-pathway: alpha-D-mannose 1-phosphate from D-fructose 6-phosphate
Step 1 of 2: mannose-6-phosphate isomerase (EC 5.3.1.8). Genes: EOG090X07LH (A0A4Y7M3N8)
  D-mannose 6-phosphate = D-fructose 6-phosphate [RHEA:12356]
Step 2 of 2: phosphomannomutase (EC 5.4.2.8). Genes: EOG090X0BFR (A0A4Y7M6S7)
  alpha-D-mannose 1-phosphate = D-mannose 6-phosphate [RHEA:11140]
